Pathway: Novobiocin biosynthesis - Thermosynechococcus sichuanensis
KEGG pathway tsq00401
Organism: Thermosynechococcus sichuanensis (Prokaryotes > Bacteria > Cyanobacteriota > Thermosynechococcus)
Projected from a reference pathway through KEGG orthologs, so not all of it need apply to this organism.
Only part of this genome's gene assignments is listed here.
Class: Metabolism > Biosynthesis of other secondary metabolites

[Reactions]
L-Tyrosine <=> 3-(4-Hydroxyphenyl)pyruvate. L-Tyrosine + 2-Oxoglutarate <=> 3-(4-Hydroxyphenyl)pyruvate + L-Glutamate (R00734, EC 2.6.1.1). Catalysed by aspartate aminotransferase: D3A95_08785.
